Glycine cleavage in Thermoleptolyngbya sichuanensis A183

Genome GCF_013177315.1 (Cyanobacteriota); 5 of 5 orthologous groups present.

- GcvP1, Glycine cleavage system protein P (pyridoxal-binding), N-terminal domain (COG0403; EC 1.4.4.2): HPC62_RS21975 (WP_225906798.1, 1008 aa)
  N(6)-[(R)-lipoyl]-L-lysyl-[glycine-cleavage complex H protein] + glycine + H(+) = N(6)-[(R)-S(8)-aminomethyldihydrolipoyl]-L-lysyl-[glycine-cleavage complex H protein] + CO2
- GcvP2, Glycine cleavage system protein P (pyridoxal-binding), C-terminal domain (COG1003; EC 1.4.4.2): HPC62_RS21975 (WP_225906798.1, 1008 aa)
  N(6)-[(R)-lipoyl]-L-lysyl-[glycine-cleavage complex H protein] + glycine + H(+) = N(6)-[(R)-S(8)-aminomethyldihydrolipoyl]-L-lysyl-[glycine-cleavage complex H protein] + CO2
- GcvT, Glycine cleavage system protein T (aminomethyltransferase) (COG0404; EC 2.1.2.10): HPC62_RS00520 (WP_172353286.1, 362 aa), HPC62_RS19210 (WP_225906664.1, 620 aa)
  N(6)-[(R)-S(8)-aminomethyldihydrolipoyl]-L-lysyl-[protein] + (6S)-5,6,7,8-tetrahydrofolate = N(6)-[(R)-dihydrolipoyl]-L-lysyl-[protein] + (6R)-5,10-methylene-5,6,7,8-tetrahydrofolate + NH4(+)
- GcvH, Glycine cleavage system protein H (lipoate-binding) (COG0509): HPC62_RS00515 (WP_172353285.1, 131 aa)
- Lpd, Dihydrolipoyl dehydrogenase (COG1249; EC 1.8.1.4): HPC62_RS07660 (WP_172354548.1, 477 aa), HPC62_RS16520 (WP_172357470.1, 515 aa), HPC62_RS17795 (WP_172357814.1, 524 aa)
  N(6)-[(R)-dihydrolipoyl]-L-lysyl-[protein] + NAD(+) = N(6)-[(R)-lipoyl]-L-lysyl-[protein] + NADH + H(+)
